Pentose phosphate pathway in Fusarium zealandicum

Class: Carbohydrate degradation. Proteins placed by automatic annotation (unreviewed entries).

Sub-pathway: D-ribose 5-phosphate from D-ribulose 5-phosphate (non-oxidative stage)
Step 1 of 1: ribose-5-phosphate isomerase (EC 5.3.1.6). Genes: FZEAL_2118 (A0A8H4XN40)
  aldehydo-D-ribose 5-phosphate = D-ribulose 5-phosphate [RHEA:14657]

Sub-pathway: D-glyceraldehyde 3-phosphate and beta-D-fructose 6-phosphate from D-ribose 5-phosphate and D-xylulose 5-phosphate (non-oxidative stage)
Step 2 of 3: transaldolase (EC 2.2.1.2). Genes: FZEAL_1059 (A0A8H4UU95), FZEAL_372 (A0A8H4XPT3)
  D-sedoheptulose 7-phosphate + D-glyceraldehyde 3-phosphate = D-erythrose 4-phosphate + beta-D-fructose 6-phosphate [RHEA:17053]

Sub-pathway: D-ribulose 5-phosphate from D-glucose 6-phosphate (oxidative stage)
Step 1 of 3: glucose-6-phosphate dehydrogenase (NADP(+)) (EC 1.1.1.49); glucose-6-phosphate dehydrogenase [NAD(P)(+)] (EC 1.1.1.363). Genes: FZEAL_4477 (A0A8H4UME1)
  D-glucose 6-phosphate + NADP(+) = 6-phospho-D-glucono-1,5-lactone + NADPH + H(+) [RHEA:15841]
Step 2 of 3: 6-phosphogluconolactonase (EC 3.1.1.31). Genes: FZEAL_5207 (A0A8H4XL35)
  6-phospho-D-glucono-1,5-lactone + H2O = 6-phospho-D-gluconate + H(+) [RHEA:12556]
Step 3 of 3: phosphogluconate dehydrogenase (NADP(+)-dependent, decarboxylating) (EC 1.1.1.44). Genes: FZEAL_4709 (A0A8H4ULY6)
  6-phospho-D-gluconate + NADP(+) = D-ribulose 5-phosphate + CO2 + NADPH [RHEA:10116]

Sub-pathway: D-xylulose 5-phosphate from D-ribulose 5-phosphate (non-oxidative stage)
Step 1 of 1: ribulose-phosphate 3-epimerase (EC 5.1.3.1). Genes: FZEAL_7006 (A0A8H4UGP4)
  D-ribulose 5-phosphate = D-xylulose 5-phosphate [RHEA:13677]
